Organism: Cucumis sativus L.
Source: MapMan bin assignment (PLAZA 5.0)

Genes assigned to this bin (1):
- CsaV3_7G034250

MapMan bin: Protein translocation > nucleus > nucleocytoplasmic transport > nuclear pore complex (NPC) > outer ring > scaffold nucleoporin (NUP107)
Identifier: 23.5.1.1.1.2
Parent bin: Protein translocation > nucleus > nucleocytoplasmic transport > nuclear pore complex (NPC) > outer ring
